EMBL GEMs Legionella jordanis BL 540: 4 hydroxyphenylacetate catabolism
Organism: Legionella jordanis BL 540
7 reactions and 1 gene.
The model file names no subsystems; reactions are grouped by the subsystem or pathway that their identifiers have in BiGG, VMH, KEGG or MetaCyc, so a group may be only a fragment of its pathway.

- H+ + Nicotinamide adenine dinucleotide - reduced + O2 + 4-Hydroxyphenylacetate => H2O + Nicotinamide adenine dinucleotide + 3-4-Dihydroxyphenylacetate in the cytosol. 4 hydroxyphenylacetate 3 monooxygenase nadh (EC 1.14.14.9), no gene assigned.
- O2 + 3-4-Dihydroxyphenylacetate => H+ + 2-Hydroxy-5-carboxymethylmuconate-Semialdehyde in the cytosol. 3 4 dihydroxyphenylacetate 2 3 dioxygenase (EC 1.13.11.15), no gene assigned.
- H2O + Nicotinamide adenine dinucleotide + 2-Hydroxy-5-carboxymethylmuconate-Semialdehyde => 2 H+ + Nicotinamide adenine dinucleotide - reduced + 5-Carboxymethyl-2-hydroxymuconate in the cytosol. 4 carboxy 2 hydroxymuconate 6 semialdehyde dehydrogenase (EC 1.2.1.60), no gene assigned.
- 5-Carboxymethyl-2-hydroxymuconate => 5-Carboxy-2-oxohept-3-enedioate in the cytosol. 5 carboxymethyl 2 hydroxymuconate delta isomerase (EC 5.3.3.10), encoded by WP_058471323.1.
- H+ + 5-Carboxy-2-oxohept-3-enedioate => CO2 + 2-Hydroxyhepta-2-4-dienedioate in the cytosol. 5 carboxy 2 oxohept 3 enedioate decarboxylation, no gene assigned.
- H2O + 2-Hydroxyhepta-2-4-dienedioate => 4-Hydroxy-2-ketopimelate in the cytosol. 2hh24dd hydratase, no gene assigned.
- 4-Hydroxy-2-ketopimelate => Pyruvate + Succinic semialdehyde in the cytosol. 4h2kpi Lyase (EC 4.1.2.52), no gene assigned.